Nucleotide Metabolism in Roseimaritima ulvae DSM 25454
Subsystem of EMBL GEMs Roseimaritima ulvae DSM 25454, a genome-scale metabolic model of Roseimaritima ulvae DSM 25454. It holds 3 reactions and 3 genes.
The model file names no subsystems; reactions are grouped by the subsystem or pathway that their identifiers have in BiGG, VMH, KEGG or MetaCyc, so a group may be only a fragment of its pathway.

1. Adenylate kinase (Inorganic triphosphate), EC 2.7.4.3
   AMP + Inorganic triphosphate ⇌ ADP + Diphosphate  (cytosol)
   Genes: WP_068136934.1

2. CTP synthase  NH3, EC 6.3.4.2
   ATP + Ammonium + UTP → ADP + CTP + 2 H+ + Phosphate  (cytosol)
   Genes: WP_068131390.1

3. 5-Methylcytosine aminohydrolase, EC 3.5.4.1
   H+ + H2O + 5-Methylcytosine ⇌ Ammonium + Thymine  (cytosol)
   Genes: WP_068141632.1

Genes: WP_068136934.1, WP_068131390.1, WP_068141632.1